# Zbtb6
Organism: Mus musculus (translated from human by orthology)
Identifier: Q8K088
Protein name: Zinc finger and BTB domain-containing protein 6

Regulation collected from pathway and interaction resources:
Binding partners, no direction known: Atf7ip [HPRD, SPIKE; PMID 15231748]; Skil [HPRD, SPIKE; PMID 15231748]; Zbtb26 [HuRI, IntAct; PMID 25416956, 32296183]